wogonin metabolism

Organism: Zea mays CML69
Source: MaizeGDB_E2P2_CML69 E2P2 pathway table (computationally predicted pathway/genome database)

Identifier: PWY-7213
Pathway class: Flavone Biosynthesis
Evidence in the reference record: computational

Summary (from the reference record of this pathway):
Scutellaria baicalensis (Baikal skullcap), a species of the Lamiacea family, belongs to the 50 most important medicinal herbs used in traditional Chinese medicine. Especially the roots of this plant are rich on flavones which are characteristic tracer compounds in Scutellaria plants. The flavone aglycones and glucuronide baicalin, baicalein (see baicalein metabolism), wogonin 7-O-β-D-glucuronate and wogonin are the most extensively studied flavones from Scutellaria and have shown interesting pharmacological properties [PMID 20708926]. Wogonin has been shown its antitumor properties by inducing apoptosis in malignant cells [PMID 23371323], inhibits the hydrogen peroxide induced vascular permeability which may have therapeutic potential for treating breast cancer [PMID 23246481], showed neuro-protective properties in human neural stem cells [PMID 23063682] and has been successfully tested as agent against ocular diseases [PMID 22928823]. The metabolism of wogonin comprises 7-O-glucurosylation [PMID 10724177], deglucuronidation, [PMID 8593473], [PMID 10858442] and 7-O-glucosylation [PMID 10872235] reactions. In contrary to baicalein the 8-methylated flavone wogonin is not an accepted substrate for cell wall peroxidases and therefore not involved in the detoxification of hydrogen peroxide (see baicalein degradation (hydrogen peroxide detoxification)).

Steps:
1. UDP-α-D-glucuronate + wogonin => UDP + wogonin 7-O-β-D-glucuronate + H+ (EC 2.4.1.253; RXN-14060)
   enzyme: baicalein 7-O-glucuronosyltransferase, encoded by Zm00020ab272160
   follows step 2
2. wogonin 7-O-β-D-glucuronate + H2O => wogonin + D-glucopyranuronate (EC 3.2.1.167; RXN-14062)
   no enzyme is linked to this step in the database
3. wogonin + UDP-α-D-glucose => wogonin 7-O-β-D-glucoside + UDP + H+ (EC 2.4.1; RXN-14239)
   no enzyme is linked to this step in the database

Genes (1): Zm00020ab272160
